Amino acid metabolism > biosynthesis > shikimate family > tryptophan > anthranilate synthase complex > alpha subunit
Arabidopsis thaliana, MapMan bin assignment (Mercator4 X4, Ensembl Plants 39)

Identifier: 4.1.5.3.1.1
Parent bin: Amino acid metabolism > biosynthesis > shikimate family > tryptophan > anthranilate synthase complex

Genes assigned to this bin (3):
- ASA1 (anthranilate synthase alpha subunit 1)
- ASA2 (anthranilate synthase 2)
- AT3G55870 (ADC synthase superfamily protein)
